UMP biosynthesis via de novo pathway in Bifidobacterium moraviense

Class: Pyrimidine metabolism. Proteins placed by automatic annotation (unreviewed entries).

Sub-pathway: (S)-dihydroorotate from bicarbonate
Step 1 of 3: carbamoyl-phosphate synthase (glutamine-hydrolyzing) (EC 6.3.5.5); glutaminase (EC 3.5.1.2). Genes: carA (G1C96_0542, A0A7Y0HZ91)
  hydrogencarbonate + L-glutamine + 2 ATP + H2O = carbamoyl phosphate + L-glutamate + 2 ADP + phosphate + 2 H(+) [RHEA:18633]
  L-glutamine + H2O = L-glutamate + NH4(+) [RHEA:15889]
Step 1 of 3: carbamoyl-phosphate synthase (glutamine-hydrolyzing) (EC 6.3.5.5); carbamoyl-phosphate synthase (ammonia) (EC 6.3.4.16). Genes: carB (G1C96_0541, A0A7Y0HYP2)
  hydrogencarbonate + L-glutamine + 2 ATP + H2O = carbamoyl phosphate + L-glutamate + 2 ADP + phosphate + 2 H(+) [RHEA:18633]
  hydrogencarbonate + NH4(+) + 2 ATP = carbamoyl phosphate + 2 ADP + phosphate + 2 H(+) [RHEA:18029]
Step 2 of 3: aspartate carbamoyltransferase (EC 2.1.3.2). Genes: pyrB (G1C96_0267, A0A7Y0F093)
  carbamoyl phosphate + L-aspartate = N-carbamoyl-L-aspartate + phosphate + H(+) [RHEA:20013]

Sub-pathway: UMP from orotate
Step 1 of 2: orotate phosphoribosyltransferase (EC 2.4.2.10). Genes: pyrE (G1C96_0273, A0A7Y0F0A3)
  orotidine 5'-phosphate + diphosphate = orotate + 5-phospho-alpha-D-ribose 1-diphosphate [RHEA:10380]
Step 2 of 2: orotidine-5'-phosphate decarboxylase (EC 4.1.1.23). Genes: pyrF (G1C96_0270, A0A7Y0HYT9), G1C96_0540 (A0A7Y0HZ23)
  orotidine 5'-phosphate + H(+) = UMP + CO2 [RHEA:11596]

Not placed at a step:
Member. Genes: pyrD (G1C96_0272, A0A7Y0HZ02)
  (S)-dihydroorotate + A = orotate + AH2 [RHEA:18073]
